Pathway: Glutathione metabolism - Kaistella faecalis
KEGG pathway cfae00480
Organism: Kaistella faecalis (Prokaryotes > Bacteria > Bacteroidota > Kaistella)
The steps and any description are KEGG's general ones. This genome's genes are matched to them by orthology.
Class: Metabolism > Metabolism of other amino acids

[Reactions]
- Glutathione => Glutathione disulfide. Hydrogen peroxide + 2 Glutathione <=> Glutathione disulfide + 2 H2O (R00274, EC 1.11.1.9). Catalysed by glutathione peroxidase: LL667_01320.
- Glutathione => Cys-Gly + L-Glutamate. Glutathione + H2O <=> Cys-Gly + L-Glutamate (R00494, EC 3.4.19.13). Catalysed by gamma-glutamyltranspeptidase / glutathione hydrolase: ggt (LL667_01800).
- Cys-Gly => Glycine + L-Cysteine. Cys-Gly + H2O <=> L-Cysteine + Glycine (R00899, EC 3.4.11.2, 3.4.13.-). Catalysed by aminopeptidase N: LL667_03590; dipeptidase D: LL667_02055.
- Glutathione + L-Amino acid => (5-L-Glutamyl)-L-amino acid + Cys-Gly. Glutathione + L-Amino acid <=> Cys-Gly + (5-L-Glutamyl)-L-amino acid (R01262, EC 2.3.2.2). Catalysed by gamma-glutamyltranspeptidase / glutathione hydrolase: ggt.
- R-S-Glutathione => R-S-Cysteinylglycine + L-Glutamate. R-S-Glutathione + H2O <=> R-S-Cysteinylglycine + L-Glutamate (R03916, EC 2.3.2.2). Catalysed by gamma-glutamyltranspeptidase / glutathione hydrolase: ggt.
- R-S-Cysteinylglycine => S-Substituted L-cysteine + Glycine. R-S-Cysteinylglycine + H2O <=> S-Substituted L-cysteine + Glycine (R04951, EC 3.4.11.2, 3.4.13.-). Catalysed by aminopeptidase N: LL667_03590; dipeptidase D: LL667_02055.
- NADP+ => NADPH. Isocitrate + NADP+ <=> 2-Oxoglutarate + CO2 + NADPH + H+ (R00267, EC 1.1.1.42). Catalysed by isocitrate dehydrogenase: LL667_11805.
